# Solute transport > carrier-mediated transport > potassium/sodium cation transporter (HKT)

Organism: Marchantia polymorpha
Source: MapMan bin assignment (MapMan store resource 538)

Genes assigned to this bin (1):
- mapoly0009s0076

Identifier: 24.2.19
Parent bin: Solute transport > carrier-mediated transport
